Organism: Pontibacter ramchanderi. Proteins placed by automatic annotation (unreviewed entries).

Sub-pathway: L-homocysteine from O-succinyl-L-homoserine
Step 1 of 1. Genes: metZ (BD749_1204, A0A2N3V3N6)
  O-succinyl-L-homoserine + hydrogen sulfide = L-homocysteine + succinate [RHEA:27826]

Sub-pathway: L-homoserine from L-aspartate
Step 1 of 3: aspartate kinase (EC 2.7.2.4). Genes: BD749_2820 (A0A2N3U8A9), BD749_1561 (A0A2N3UAP0)
  L-aspartate + ATP = 4-phospho-L-aspartate + ADP [RHEA:23776]
Step 2 of 3: aspartate-semialdehyde dehydrogenase (EC 1.2.1.11). Genes: asd (BD749_1951, A0A2N3UBR9)
  L-aspartate 4-semialdehyde + phosphate + NADP(+) = 4-phospho-L-aspartate + NADPH + H(+) [RHEA:24284]
Step 3 of 3: homoserine dehydrogenase (EC 1.1.1.3). Genes: BD749_2823 (A0A2N3U8B1)
  L-homoserine + NADP(+) = L-aspartate 4-semialdehyde + NADPH + H(+) [RHEA:15761]

Sub-pathway: L-methionine from L-homocysteine (MetH route)
Step 1 of 1: methionine synthase (EC 2.1.1.13). Genes: BD749_2456 (A0A2N3UD66)
  (6S)-5-methyl-5,6,7,8-tetrahydrofolate + L-homocysteine = (6S)-5,6,7,8-tetrahydrofolate + L-methionine [RHEA:11172]

Sub-pathway: O-acetyl-L-homoserine from L-homoserine
Step 1 of 1: homoserine O-acetyltransferase (EC 2.3.1.31). Genes: metXA (BD749_2824, A0A2N3U8B0)
  L-homoserine + acetyl-CoA = O-acetyl-L-homoserine + CoA [RHEA:13701]

Pathway: L-methionine biosynthesis via de novo pathway (amino-acid biosynthesis) in Pontibacter ramchanderi.
